Organism: Campylobacter pinnipediorum subsp. caledonicus. Proteins placed by automatic annotation (unreviewed entries).

Member: glycine hydroxymethyltransferase (EC 2.1.2.1). Genes: glyA (CPIN18021_1643, A0A1S6U9S9)
  (6R)-5,10-methylene-5,6,7,8-tetrahydrofolate + glycine + H2O = (6S)-5,6,7,8-tetrahydrofolate + L-serine [RHEA:15481]
Member: formate--tetrahydrofolate ligase (EC 6.3.4.3). Genes: fhs (CPIN18021_1355, A0A1S6U8X6)
  (6S)-5,6,7,8-tetrahydrofolate + formate + ATP = (6R)-10-formyltetrahydrofolate + ADP + phosphate [RHEA:20221]
Member: methylenetetrahydrofolate dehydrogenase (NADP(+)) (EC 1.5.1.5); methenyltetrahydrofolate cyclohydrolase (EC 3.5.4.9). Genes: folD (CPIN18021_1339, A0A1S6U8T8)
  (6R)-5,10-methylene-5,6,7,8-tetrahydrofolate + NADP(+) = (6R)-5,10-methenyltetrahydrofolate + NADPH [RHEA:22812]
  (6R)-5,10-methenyltetrahydrofolate + H2O = (6R)-10-formyltetrahydrofolate + H(+) [RHEA:23700]

Pathway: tetrahydrofolate interconversion (one-carbon metabolism) in Campylobacter pinnipediorum subsp. caledonicus.
